# Glyoxylate and dicarboxylate metabolism - Malassezia japonica
KEGG pathway mjp00630
Organism: Malassezia japonica (Eukaryotes > Fungi > Basidiomycetes > Malasseziomycetes)
The steps and any description are KEGG's general ones. This genome's genes are matched to them by orthology.
Only part of this genome's gene assignments is listed here.
Class: Metabolism > Carbohydrate metabolism

[Reactions]
  Glycine => Ammonia. Glycine + Tetrahydrofolate + NAD+ <=> 5,10-Methylenetetrahydrofolate + Ammonia + CO2 + NADH + H+ (R01221, EC 1.4.1.27). Catalysed by glycine cleavage system T protein (aminomethyltransferase): GCV1 (85227256).
  Citrate <=> cis-Aconitate. Citrate <=> cis-Aconitate + H2O (R01325, EC 4.2.1.3). Catalysed by aconitate hydratase: ACO1 (85225538).
  cis-Aconitate <=> Isocitrate. Isocitrate <=> cis-Aconitate + H2O (R01900, EC 4.2.1.3). Catalysed by aconitate hydratase: ACO1.
  Acetate => Acetyl-CoA. ATP + Acetate + CoA <=> AMP + Diphosphate + Acetyl-CoA (R00235, EC 6.2.1.1). Catalysed by acetyl-CoA synthetase: ACS1 (85226676).
